PH01000132G1210 targets
Phyllostachys heterocycla, PlantRegMap

Method: promoter motif matches that lie in conserved elements or pass the FunTFBS conservation filter

Targets with a functional binding site (FunTFBS) (13):
PH01000005G1850, PH01000010G3080, PH01000056G0270, PH01000312G0800, PH01000366G0500, PH01000571G0680, PH01000844G0290, PH01000906G0150, PH01001473G0180, PH01001497G0240, PH01001658G0270, PH01001759G0460, PH01001943G0150

Targets with a motif in a conserved element (29):
PH01000784G0180, PH01001447G0260, PH01000009G2810, PH01000778G0430, PH01001422G0270, PH01000752G0660, PH01000027G1370, PH01000174G0810, PH01001309G0120, PH01002877G0180, PH01005850G0060, PH01000069G0750, PH01000122G0570, PH01001056G0400, PH01003113G0060, PH01000910G0820, PH01001851G0170, PH01000922G0460, PH01000719G0160, PH01000790G0370, PH01000290G0440, PH01001153G0030, PH01000089G1410, PH01004039G0050, PH01000094G0210,
PH01001184G0320, PH01000287G0330, PH01004136G0030, PH01001481G0410
